Glutathione biosynthesis in Pandoraea communis

Class: Sulfur metabolism. Proteins placed by automatic annotation (unreviewed entries).

Sub-pathway: glutathione from L-cysteine and L-glutamate
Step 1 of 2: glutamate--cysteine ligase (EC 6.3.2.2). Genes: gshA (PCO31111_00864, A0A5E4SM38)
  L-cysteine + L-glutamate + ATP = gamma-L-glutamyl-L-cysteine + ADP + phosphate + H(+) [RHEA:13285]
Step 2 of 2: glutathione synthase (EC 6.3.2.3). Genes: gshB (PCO31111_00343, A0A5E4RSY2)
  gamma-L-glutamyl-L-cysteine + glycine + ATP = glutathione + ADP + phosphate + H(+) [RHEA:13557]
